GDP-L-fucose biosynthesis via de novo pathway in Thermoleptolyngbya sichuanensis A183

Class: Nucleotide-sugar biosynthesis. Proteins placed by automatic annotation (unreviewed entries).

Sub-pathway: GDP-L-fucose from GDP-alpha-D-mannose
Step 2 of 2: GDP-L-fucose synthase (EC 1.1.1.271). Genes: fcl (HPC62_18045, A0A6M8B8U5), fcl (HPC62_12565, A0A6M8BF83)
  GDP-beta-L-fucose + NADP(+) = GDP-4-dehydro-alpha-D-rhamnose + NADPH + H(+) [RHEA:18885]
